One subsystem of EMBL GEMs Clostridium tetanomorphum DSM 665, a genome-scale metabolic model of Clostridium tetanomorphum DSM 665: 106 reactions and 44 genes.
The model file names no subsystems; reactions are grouped by the subsystem or pathway that their identifiers have in BiGG, VMH, KEGG or MetaCyc, so a group may be only a fragment of its pathway.

1. 3-oxoacyl-[acyl-carrier-protein] reductase (n-C4:0), EC 1.1.1.100
   Acetoacetyl-ACP + H+ + NADPH ⇌ (3R)-3-Hydroxyacyl-[acyl-carrier protein] + NADP+  (cytosol)
   Genes: WP_035145414.1 or WP_035145461.1 or WP_035148282.1

2. 3-hydroxyacyl-[acyl-carrier-protein] dehydratase (n-C4:0), EC 4.2.1.58
   (3R)-3-Hydroxyacyl-[acyl-carrier protein] → But-2-enoyl-[acyl-carrier protein] + H2O  (cytosol)
   Genes: WP_035145465.1

3. Enoyl-[acyl-carrier-protein] reductase (NADH) (n-C4:0), EC 2.3.1.-
   But-2-enoyl-[acyl-carrier protein] + H+ + NADH → Butyryl-ACP (n-C4:0ACP) + NAD+  (cytosol)
   Genes: WP_085058986.1

4. 3-oxoacyl-[acyl-carrier-protein] synthase (n-C6:0), EC 2.3.1.86
   Butyryl-ACP (n-C4:0ACP) + H+ + Malonyl-[acyl-carrier protein] → 3-Oxohexanoyl-[acyl-carrier protein] + Acyl carrier protein + CO2  (cytosol)
   Genes: WP_035145463.1

5. 3-oxoacyl-[acyl-carrier-protein] reductase (n-C6:0), EC 2.3.1.86
   3-Oxohexanoyl-[acyl-carrier protein] + H+ + NADPH ⇌ (R)-3-Hydroxyhexanoyl-[acyl-carrier protein] + NADP+  (cytosol)
   Genes: WP_035145414.1 or WP_035145461.1 or WP_035148282.1

6. 3-hydroxyacyl-[acyl-carrier-protein] dehydratase (n-C6:0), EC 4.2.1.59
   (R)-3-Hydroxyhexanoyl-[acyl-carrier protein] → H2O + Trans-Hex-2-enoyl-[acyl-carrier protein]  (cytosol)
   Genes: WP_035145465.1

7. Enoyl-[acyl-carrier-protein] reductase (NADH) (n-C6:0), EC 2.3.1.-
   H+ + NADH + Trans-Hex-2-enoyl-[acyl-carrier protein] → Hexanoyl-ACP (n-C6:0ACP) + NAD+  (cytosol)
   Genes: WP_085058986.1

8. 3-oxoacyl-[acyl-carrier-protein] synthase (n-C8:0), EC 2.3.1.86
   H+ + Hexanoyl-ACP (n-C6:0ACP) + Malonyl-[acyl-carrier protein] → 3-Oxooctanoyl-[acyl-carrier protein] + Acyl carrier protein + CO2  (cytosol)
   Genes: WP_035145463.1

9. 3-oxoacyl-[acyl-carrier-protein] reductase (n-C8:0), EC 2.3.1.86
   3-Oxooctanoyl-[acyl-carrier protein] + H+ + NADPH ⇌ (R)-3-Hydroxyoctanoyl-[acyl-carrier protein] + NADP+  (cytosol)
   Genes: WP_035145414.1 or WP_035145461.1 or WP_035148282.1

10. 3-hydroxyacyl-[acyl-carrier-protein] dehydratase (n-C8:0), EC 4.2.1.59
   (R)-3-Hydroxyoctanoyl-[acyl-carrier protein] → H2O + Trans-Oct-2-enoyl-[acyl-carrier protein]  (cytosol)
   Genes: WP_035145465.1

11. Enoyl-[acyl-carrier-protein] reductase (NADH) (n-C8:0), EC 2.3.1.-
   H+ + NADH + Trans-Oct-2-enoyl-[acyl-carrier protein] → NAD+ + Octanoyl-ACP (n-C8:0ACP)  (cytosol)
   Genes: WP_085058986.1

12. 3-oxoacyl-[acyl-carrier-protein] synthase (n-C10:0), EC 2.3.1.86
   H+ + Malonyl-[acyl-carrier protein] + Octanoyl-ACP (n-C8:0ACP) → 3-Oxodecanoyl-[acyl-carrier protein] + Acyl carrier protein + CO2  (cytosol)
   Genes: WP_035145463.1

13. 3-oxoacyl-[acyl-carrier-protein] reductase (n-C10:0), EC 2.3.1.86
   3-Oxodecanoyl-[acyl-carrier protein] + H+ + NADPH ⇌ (R)-3-Hydroxydecanoyl-[acyl-carrier protein] + NADP+  (cytosol)
   Genes: WP_035145414.1 or WP_035145461.1 or WP_035148282.1

14. 3-hydroxyacyl-[acyl-carrier-protein] dehydratase (n-C10:0), EC 4.2.1.59
   (R)-3-Hydroxydecanoyl-[acyl-carrier protein] → H2O + Trans-Dec-2-enoyl-[acyl-carrier protein]  (cytosol)
   Genes: WP_035145465.1

15. Enoyl-[acyl-carrier-protein] reductase (NADH) (n-C10:0), EC 2.3.1.-
   H+ + NADH + Trans-Dec-2-enoyl-[acyl-carrier protein] → Decanoyl-ACP (n-C10:0ACP) + NAD+  (cytosol)
   Genes: WP_085058986.1

16. 3-oxoacyl-[acyl-carrier-protein] synthase (n-C12:0), EC 2.3.1.86
   Decanoyl-ACP (n-C10:0ACP) + H+ + Malonyl-[acyl-carrier protein] → 3-Oxododecanoyl-[acyl-carrier protein] + Acyl carrier protein + CO2  (cytosol)
   Genes: WP_035145463.1

17. 3-oxoacyl-[acyl-carrier-protein] reductase (n-C12:0), EC 2.3.1.86
   3-Oxododecanoyl-[acyl-carrier protein] + H+ + NADPH ⇌ (R)-3-Hydroxydodecanoyl-[acyl-carrier protein] + NADP+  (cytosol)
   Genes: WP_035145414.1 or WP_035145461.1 or WP_035148282.1

18. 3-hydroxyacyl-[acyl-carrier-protein] dehydratase (n-C12:0), EC 4.2.1.59
   (R)-3-Hydroxydodecanoyl-[acyl-carrier protein] → H2O + Trans-Dodec-2-enoyl-[acyl-carrier protein]  (cytosol)
   Genes: WP_035145465.1

19. Enoyl-[acyl-carrier-protein] reductase (NADH) (n-C12:0), EC 2.3.1.-
   H+ + NADH + Trans-Dodec-2-enoyl-[acyl-carrier protein] → Dodecanoyl-ACP (n-C12:0ACP) + NAD+  (cytosol)
   Genes: WP_085058986.1

20. 3-oxoacyl-[acyl-carrier-protein] synthase (n-C14:0), EC 2.3.1.86
   Dodecanoyl-ACP (n-C12:0ACP) + H+ + Malonyl-[acyl-carrier protein] → 3-Oxotetradecanoyl-[acyl-carrier protein] + Acyl carrier protein + CO2  (cytosol)
   Genes: WP_035145463.1

21. 3-oxoacyl-[acyl-carrier-protein] reductase (n-C14:0), EC 2.3.1.86
   3-Oxotetradecanoyl-[acyl-carrier protein] + H+ + NADPH ⇌ (R)-3-Hydroxytetradecanoyl-[acyl-carrier protein] + NADP+  (cytosol)
   Genes: WP_035145414.1 or WP_035145461.1 or WP_035148282.1

22. 3-hydroxyacyl-[acyl-carrier-protein] dehydratase (n-C14:0), EC 4.2.1.59
   (R)-3-Hydroxytetradecanoyl-[acyl-carrier protein] → H2O + Trans-Tetradec-2-enoyl-[acyl-carrier protein]  (cytosol)
   Genes: WP_035145465.1

23. Enoyl-[acyl-carrier-protein] reductase (NADH) (n-C14:0), EC 2.3.1.-
   H+ + NADH + Trans-Tetradec-2-enoyl-[acyl-carrier protein] → Myristoyl-ACP (n-C14:0ACP) + NAD+  (cytosol)
   Genes: WP_085058986.1

24. 3-oxoacyl-[acyl-carrier-protein] synthase (n-C16:0), EC 2.3.1.86
   H+ + Malonyl-[acyl-carrier protein] + Myristoyl-ACP (n-C14:0ACP) → 3-Oxohexadecanoyl-[acyl-carrier protein] + Acyl carrier protein + CO2  (cytosol)
   Genes: WP_035145463.1

25. 3-oxoacyl-[acyl-carrier-protein] reductase (n-C16:0), EC 2.3.1.86
   3-Oxohexadecanoyl-[acyl-carrier protein] + H+ + NADPH ⇌ R-3-hydroxypalmitoyl-[acyl-carrier protein] + NADP+  (cytosol)
   Genes: WP_035145414.1 or WP_035145461.1 or WP_035148282.1

26. 3-hydroxyacyl-[acyl-carrier-protein] dehydratase (n-C16:0), EC 4.2.1.59
   R-3-hydroxypalmitoyl-[acyl-carrier protein] → H2O + Trans-Hexadec-2-enoyl-[acyl-carrier protein]  (cytosol)
   Genes: WP_035145465.1

27. Enoyl-[acyl-carrier-protein] reductase (NADH) (n-C16:0), EC 1.3.1.9
   H+ + NADH + Trans-Hexadec-2-enoyl-[acyl-carrier protein] → NAD+ + Palmitoyl-ACP (n-C16:0ACP)  (cytosol)
   Genes: WP_085058986.1

28. 3-oxoacyl-[acyl-carrier-protein] synthase (n-C18:0), EC 2.3.1.41
   H+ + Malonyl-[acyl-carrier protein] + Palmitoyl-ACP (n-C16:0ACP) → 3-Oxooctadecanoyl-[acyl-carrier protein] + Acyl carrier protein + CO2  (cytosol)
   Genes: WP_035145463.1

29. 3-oxoacyl-[acyl-carrier-protein] reductase (n-C18:0), EC 1.1.1.100
   3-Oxooctadecanoyl-[acyl-carrier protein] + H+ + NADPH ⇌ (R)-3-Hydroxyoctadecanoyl-[acyl-carrier protein] + NADP+  (cytosol)
   Genes: WP_035145414.1 or WP_035145461.1 or WP_035148282.1

30. 3-hydroxyacyl-[acyl-carrier-protein] dehydratase (n-C18:0), EC 4.2.1.61
   (R)-3-Hydroxyoctadecanoyl-[acyl-carrier protein] → H2O + Trans-octadec-2-enoyl-[acyl-carrier protein]  (cytosol)
   Genes: WP_035145465.1

31. Enoyl-[acyl-carrier-protein] reductase (NADH) (n-C18:0), EC 1.3.1.9
   H+ + NADH + Trans-octadec-2-enoyl-[acyl-carrier protein] → NAD+ + Octadecanoyl-ACP (n-C18:0ACP)  (cytosol)
   Genes: WP_085058986.1

32. Acyl-[acyl-carrier-protein] synthetase (n-C14:0), EC 6.2.1.20
   Acyl carrier protein + ATP + Tetradecanoate (n-C14:0) → AMP + Myristoyl-ACP (n-C14:0ACP) + Diphosphate  (cytosol)

33. Acyl-[acyl-carrier-protein] synthetase  (n-C16:0), EC 6.2.1.20
   Acyl carrier protein + ATP + Hexadecanoate (n-C16:0) → AMP + Palmitoyl-ACP (n-C16:0ACP) + Diphosphate  (cytosol)

34. Acyl-[acyl-carrier-protein] synthetase  (n-C18:1)
   Acyl carrier protein + ATP + Octadecenoate (n-C18:1) → AMP + Cis-octadec-11-enoyl-[acyl-carrier protein] (n-C18:1) + Diphosphate  (cytosol)

35. Acyl-[acyl-carrier-protein] synthetase  (n-C18:0), EC 6.2.1.20
   Acyl carrier protein + ATP + Octadecanoate (n-C18:0) → AMP + Octadecanoyl-ACP (n-C18:0ACP) + Diphosphate  (cytosol)

36. Acyl-[acyl-carrier-protein] synthetase  (n-C12:0), EC 6.2.1.
   Acyl carrier protein + ATP + Dodecanoate (n-C12:0) → AMP + Dodecanoyl-ACP (n-C12:0ACP) + Diphosphate  (cytosol)

37. Trans-2-decenoyl-ACP isomerase
   Trans-Dec-2-enoyl-[acyl-carrier protein] ⇌ Cis-dec-3-enoyl-[acyl-carrier protein] (n-C10:1)  (cytosol)

38. 3-oxoacyl-[acyl-carrier-protein] synthase (n-C12:1), EC 2.3.1.41
   Cis-dec-3-enoyl-[acyl-carrier protein] (n-C10:1) + H+ + Malonyl-[acyl-carrier protein] → 3-oxo-cis-dodec-5-enoyl-[acyl-carrier protein] + Acyl carrier protein + CO2  (cytosol)
   Genes: WP_035145463.1

39. 3-oxoacyl-[acyl-carrier-protein] reductase (n-C12:1), EC 1.1.1.100
   3-oxo-cis-dodec-5-enoyl-[acyl-carrier protein] + H+ + NADPH → (R)-3-hydroxy-cis-dodec-5-enoyl-[acyl-carrier protein] + NADP+  (cytosol)
   Genes: WP_035145414.1 or WP_035145461.1 or WP_035148282.1

40. 3-hydroxyacyl-[acyl-carrier-protein] dehydratase (n-C12:1), EC 4.2.1.61
   (R)-3-hydroxy-cis-dodec-5-enoyl-[acyl-carrier protein] → H2O + Trans-3-cis-5-dodecenoyl-[acyl-carrier protein]  (cytosol)
   Genes: WP_035145465.1

41. Enoyl-[acyl-carrier-protein] reductase (NADH) (n-C12:1), EC 1.3.1.9
   H+ + NADH + Trans-3-cis-5-dodecenoyl-[acyl-carrier protein] → Cis-dodec-5-enoyl-[acyl-carrier protein] (n-C12:1) + NAD+  (cytosol)
   Genes: WP_085058986.1

42. 3-oxoacyl-[acyl-carrier-protein] synthase (n-C14:1), EC 2.3.1.41
   Cis-dodec-5-enoyl-[acyl-carrier protein] (n-C12:1) + H+ + Malonyl-[acyl-carrier protein] → 3-oxo-cis-myristol-7-eoyl-[acyl-carrier protein] + Acyl carrier protein + CO2  (cytosol)
   Genes: WP_035145463.1

43. 3-oxoacyl-[acyl-carrier-protein] reductase (n-C14:1), EC 1.1.1.100
   3-oxo-cis-myristol-7-eoyl-[acyl-carrier protein] + H+ + NADPH → (R)-3-hydroxy-cis-myristol-7-eoyl-[acyl-carrier protein] + NADP+  (cytosol)
   Genes: WP_035145414.1 or WP_035145461.1 or WP_035148282.1

44. 3-hydroxyacyl-[acyl-carrier-protein] dehydratase (n-C14:1), EC 4.2.1.61
   (R)-3-hydroxy-cis-myristol-7-eoyl-[acyl-carrier protein] → H2O + Trans-3-cis-7-myristoleoyl-[acyl-carrier protein]  (cytosol)
   Genes: WP_035145465.1

45. Enoyl-[acyl-carrier-protein] reductase (NADH) (n-C14:1), EC 1.3.1.9
   H+ + NADH + Trans-3-cis-7-myristoleoyl-[acyl-carrier protein] → NAD+ + Cis-tetradec-7-enoyl-[acyl-carrier protein] (n-C14:1)  (cytosol)
   Genes: WP_085058986.1

46. 3-oxoacyl-[acyl-carrier-protein] synthase (n-C16:1), EC 2.3.1.41
   H+ + Malonyl-[acyl-carrier protein] + Cis-tetradec-7-enoyl-[acyl-carrier protein] (n-C14:1) → 3-oxo-cis-palm-9-eoyl-[acyl-carrier protein] + Acyl carrier protein + CO2  (cytosol)
   Genes: WP_035145463.1

47. 3-oxoacyl-[acyl-carrier-protein] reductase (n-C16:1), EC 1.1.1.100
   3-oxo-cis-palm-9-eoyl-[acyl-carrier protein] + H+ + NADPH → (R)-3-hydroxy-cis-palm-9-eoyl-[acyl-carrier protein] + NADP+  (cytosol)
   Genes: WP_035145414.1 or WP_035145461.1 or WP_035148282.1

48. 3-hydroxyacyl-[acyl-carrier-protein] dehydratase (n-C16:1), EC 4.2.1.61
   (R)-3-hydroxy-cis-palm-9-eoyl-[acyl-carrier protein] → H2O + Trans-3-cis-9-palmitoleoyl-[acyl-carrier protein]  (cytosol)
   Genes: WP_035145465.1

49. Enoyl-[acyl-carrier-protein] reductase (NADH) (n-C16:1), EC 1.3.1.9
   H+ + NADH + Trans-3-cis-9-palmitoleoyl-[acyl-carrier protein] → Cis-hexadec-9-enoyl-[acyl-carrier protein] (n-C16:1) + NAD+  (cytosol)
   Genes: WP_085058986.1

50. 3-oxoacyl-[acyl-carrier-protein] synthase (n-C18:1), EC 2.3.1.179
   H+ + Cis-hexadec-9-enoyl-[acyl-carrier protein] (n-C16:1) + Malonyl-[acyl-carrier protein] → 3-oxo-cis-vacc-11-enoyl-[acyl-carrier protein] + Acyl carrier protein + CO2  (cytosol)
   Genes: WP_035145463.1

51. 3-oxoacyl-[acyl-carrier-protein] reductase (n-C18:1), EC 1.1.1.100
   3-oxo-cis-vacc-11-enoyl-[acyl-carrier protein] + H+ + NADPH → (R)-3-hydroxy-cis-vacc-11-enoyl-[acyl-carrier protein] + NADP+  (cytosol)
   Genes: WP_035145414.1 or WP_035145461.1 or WP_035148282.1

52. 3-hydroxyacyl-[acyl-carrier-protein] dehydratase (n-C18:1), EC 4.2.1.61
   (R)-3-hydroxy-cis-vacc-11-enoyl-[acyl-carrier protein] → H2O + Trans-3-cis-11-vacceoyl-[acyl-carrier protein]  (cytosol)
   Genes: WP_035145465.1

53. Enoyl-[acyl-carrier-protein] reductase (NADH) (n-C18:1), EC 1.3.1.9
   H+ + NADH + Trans-3-cis-11-vacceoyl-[acyl-carrier protein] → NAD+ + Cis-octadec-11-enoyl-[acyl-carrier protein] (n-C18:1)  (cytosol)
   Genes: WP_085058986.1

54. D-alanine-D-alanine ligase (reversible), EC 6.3.2.4
   2 D-Alanine + ATP ⇌ ADP + D-Alanyl-D-alanine + H+ + Phosphate  (cytosol)
   Genes: WP_035145109.1 or WP_035145602.1 or WP_085058970.1

55. UDP-N-acetylmuramoyl-L-alanyl-D-glutamyl-meso-2,6-diaminopimeloyl-D-alanyl-D-alanine synthetase, EC 6.3.2.10
   D-Alanyl-D-alanine + ATP + UDP-N-acetylmuramoyl-L-alanyl-D-gamma-glutamyl-meso-2,6-diaminopimelate → ADP + H+ + Phosphate + UDP-N-acetylmuramoyl-L-alanyl-D-glutamyl-meso-2,6-diaminopimeloyl-D-alanyl-D-alanine  (cytosol)
   Genes: WP_035144915.1

56. Phospho-N-acetylmuramoyl-pentapeptide-transferase (meso-2,6-diaminopimelate), EC 2.7.8.13
   Undecaprenyl phosphate + UDP-N-acetylmuramoyl-L-alanyl-D-glutamyl-meso-2,6-diaminopimeloyl-D-alanyl-D-alanine → Undecaprenyl-diphospho-N-acetylmuramoyl-L-alanyl-D-glutamyl-meso-2,6-diaminopimeloyl-D-alanyl-D-alanine + UMP  (cytosol)
   Genes: WP_035144916.1

57. UDP-N-acetylglucosamine-N-acetylmuramyl-(pentapeptide)pyrophosphoryl-undecaprenol N-acetylglucosamine transferase, EC 2.4.1.227
   UDP-N-acetyl-D-glucosamine + Undecaprenyl-diphospho-N-acetylmuramoyl-L-alanyl-D-glutamyl-meso-2,6-diaminopimeloyl-D-alanyl-D-alanine → H+ + Undecaprenyl-diphospho-N-acetylmuramoyl-(N-acetylglucosamine)-L-ala-D-glu-meso-2,6-diaminopimeloyl-D-ala-D-ala + UDP  (cytosol)
   Genes: WP_035144788.1 or WP_035145112.1

58. PBP substrate translocator
   Undecaprenyl-diphospho-N-acetylmuramoyl-(N-acetylglucosamine)-L-ala-D-glu-meso-2,6-diaminopimeloyl-D-ala-D-ala [cytosol] ⇌ Undecaprenyl-diphospho-N-acetylmuramoyl-(N-acetylglucosamine)-L-ala-D-glu-meso-2,6-diaminopimeloyl-D-ala-D-ala [extracellular space]
   Genes: WP_035144923.1

59. Murein polymerizing transglycosylase 2 (three linked units)
   Two linked disacharide pentapeptide murein units (uncrosslinked, middle of chain) + Undecaprenyl-diphospho-N-acetylmuramoyl-(N-acetylglucosamine)-L-ala-D-glu-meso-2,6-diaminopimeloyl-D-ala-D-ala → H+ + Three linked disacharide pentapeptide murein units (uncrosslinked, middle of chain) + Undecaprenyl diphosphate  (extracellular space)
   Genes: WP_035144446.1

60. Murein crosslinking transpeptidase 1A:(A2pm->D-ala) (periplasm)
   Three linked disacharide pentapeptide murein units (uncrosslinked, middle of chain) → 2 D-Alanine + Three disacharide linked murein units (pentapeptide crosslinked tetrapeptide (A2pm->D-ala) tetrapeptide corsslinked tetrapeptide (A2pm->D-ala)) (middle of chain)  (extracellular space)
   Genes: WP_035144446.1 or WP_051593082.1

61. Murein D,D-carboxypeptidase (murein5px4px4p) (periplasm), EC 3.4.16.4
   H2O + Three disacharide linked murein units (pentapeptide crosslinked tetrapeptide (A2pm->D-ala) tetrapeptide corsslinked tetrapeptide (A2pm->D-ala)) (middle of chain) → D-Alanine + Three disacharide linked murein units (tetrapeptide crosslinked tetrapeptide (A2pm->D-ala) & tetrapeptide corsslinked tetrapeptide (A2pm->D-ala)) (middle of chain)  (extracellular space)
   Genes: WP_035148694.1

62. Undecaprenyl-diphosphatase (periplasm)
   H2O + Undecaprenyl diphosphate → H+ + Phosphate + Undecaprenyl phosphate  (extracellular space)
   Genes: WP_035149765.1

63. Murein polymerizing transglycosylase
   2 Undecaprenyl-diphospho-N-acetylmuramoyl-(N-acetylglucosamine)-L-ala-D-glu-meso-2,6-diaminopimeloyl-D-ala-D-ala → 2 H+ + Two linked disacharide pentapeptide murein units (uncrosslinked, middle of chain) + 2 Undecaprenyl diphosphate  (extracellular space)
   Genes: WP_035144446.1

64. Murein crosslinking transpeptidase 1A:(A2pm->D-ala) (periplasm)
   Two linked disacharide pentapeptide murein units (uncrosslinked, middle of chain) → D-Alanine + Two disacharide linked murein units, pentapeptide crosslinked tetrapeptide (A2pm->D-ala) (middle of chain)  (extracellular space)
   Genes: WP_035144446.1 or WP_051593082.1

65. Murein D,D-carboxypeptidase (murein5px4p) (periplasm), EC 3.4.16.4
   H2O + Two disacharide linked murein units, pentapeptide crosslinked tetrapeptide (A2pm->D-ala) (middle of chain) → D-Alanine + Two disacharide linked murein units, tetrapeptide corsslinked tetrapeptide (A2pm->D-ala) (middle of chain)  (extracellular space)
   Genes: WP_035148694.1

66. Murein crosslinking transpeptidase 1B:(A2pm->A2pm) (periplasm)
   Two linked disacharide pentapeptide murein units (uncrosslinked, middle of chain) → D-Alanyl-D-alanine + Two disacharide linked murein units, pentapeptide corsslinked tripeptide (A2pm->A2pm) (middle of chain)  (extracellular space)
   Genes: WP_035144446.1

67. Murein D,D-carboxypeptidase (murein5p5p) (periplasm), EC 3.4.16.4
   H2O + Two linked disacharide pentapeptide murein units (uncrosslinked, middle of chain) → D-Alanine + Two linked disacharide pentapeptide and tetrapeptide murein units (uncrosslinked, middle of chain)  (extracellular space)
   Genes: WP_035148694.1

68. Murein D,D-carboxypeptidase (murein5p4p) (periplasm), EC 3.4.16.4
   H2O + Two linked disacharide pentapeptide and tetrapeptide murein units (uncrosslinked, middle of chain) → D-Alanine + Two linked disacharide tetrapeptide murein units (uncrosslinked, middle of chain)  (extracellular space)
   Genes: WP_035148694.1

69. Ethanolamine ammonia-lyase, EC 4.3.1.7
   Ethanolamine → Acetaldehyde + Ammonium  (cytosol)
   Genes: WP_035146227.1 and WP_035146228.1

70. Fatty-acid-CoA thioesterase (hexadecanoate), EC 3.1.2.22
   H2O + Palmitoyl-CoA (n-C16:0CoA) → CoA + H+ + Hexadecanoate (n-C16:0)  (cytosol)

71. Fatty-acid-CoA thioesterase (hexanoate)
   H2O + Hexanoyl-CoA (n-C6:0CoA) → CoA + H+ + Hexanoate (n-C6:0)  (cytosol)

72. Fatty-acid-CoA thioesterase (octanoate)
   H2O + Octanoyl-CoA (n-C8:0CoA) → CoA + H+ + Octanoate (n-C8:0)  (cytosol)

73. Fatty-acid-CoA ligase (dodecanoate transport via vectoral Co-A coupling)
   ATP [cytosol] + CoA [cytosol] + Dodecanoate (n-C12:0) [periplasm] + H+ [periplasm] → AMP [cytosol] + Dodecanoyl-CoA (n-C12:0CoA) [cytosol] + H+ [cytosol] + Diphosphate [cytosol]

74. Fatty-acid-CoA ligase (tetradecenoate transport via vectoral Co-A coupling)
   ATP [cytosol] + CoA [cytosol] + H+ [periplasm] + Tetradecenoate (n-C14:1) [periplasm] → AMP [cytosol] + H+ [cytosol] + Diphosphate [cytosol] + Tetradecenoyl-CoA (n-C14:1CoA) [cytosol]

75. Fatty-acid-CoA thioesterase (tetradecenoate)
   H2O + Tetradecenoyl-CoA (n-C14:1CoA) → CoA + H+ + Tetradecenoate (n-C14:1)  (cytosol)

76. Fatty-acid-CoA ligase (hexadecenoate transport via vectoral Co-A coupling)
   ATP [cytosol] + CoA [cytosol] + H+ [periplasm] + Hexadecenoate (n-C16:1) [periplasm] → AMP [cytosol] + H+ [cytosol] + Hexadecenoyl-CoA (n-C16:1CoA) [cytosol] + Diphosphate [cytosol]

77. Glucosamine-1-phosphate N-acetyltransferase, EC 2.3.1.157
   Acetyl-CoA + D-Glucosamine 1-phosphate → N-Acetyl-D-glucosamine 1-phosphate + CoA + H+  (cytosol)
   Genes: WP_035149822.1

78. UDP-N-acetylglucosamine diphosphorylase, EC 2.7.7.23
   N-Acetyl-D-glucosamine 1-phosphate + H+ + UTP → Diphosphate + UDP-N-acetyl-D-glucosamine  (cytosol)
   Genes: WP_035149822.1

79. UDP-N-acetylglucosamine 1-carboxyvinyltransferase, EC 2.5.1.7
   Phosphoenolpyruvate + UDP-N-acetyl-D-glucosamine → Phosphate + UDP-N-acetyl-3-O-(1-carboxyvinyl)-D-glucosamine  (cytosol)
   Genes: WP_035145042.1 or WP_035149877.1

80. UDP-N-acetylenolpyruvoylglucosamine reductase, EC 1.3.1.98
   H+ + NADPH + UDP-N-acetyl-3-O-(1-carboxyvinyl)-D-glucosamine → NADP+ + UDP-N-acetylmuramate  (cytosol)
   Genes: WP_035145346.1

81. UDP-N-acetylmuramoyl-L-alanine synthetase, EC 6.3.2.8
   L-Alanine + ATP + UDP-N-acetylmuramate → ADP + H+ + Phosphate + UDP-N-acetylmuramoyl-L-alanine  (cytosol)
   Genes: WP_035149829.1

82. UDP-N-acetylmuramoyl-L-alanyl-D-glutamate synthetase, EC 6.3.2.9
   ATP + D-Glutamate + UDP-N-acetylmuramoyl-L-alanine → ADP + H+ + Phosphate + UDP-N-acetylmuramoyl-L-alanyl-D-glutamate  (cytosol)
   Genes: WP_035146157.1

83. UDP-N-acetylmuramoyl-L-alanyl-D-glutamyl-meso-2,6-diaminopimelate synthetase, EC 6.3.2.13
   Meso-2,6-Diaminoheptanedioate + ATP + UDP-N-acetylmuramoyl-L-alanyl-D-glutamate → ADP + H+ + Phosphate + UDP-N-acetylmuramoyl-L-alanyl-D-gamma-glutamyl-meso-2,6-diaminopimelate  (cytosol)
   Genes: WP_035144913.1 or WP_035149775.1

84. Alpha-D-glucose cytidylyltransferase, EC 2.7.7.33
   CTP + D-Glucose 1-phosphate + H+ ⇌ Diphosphate + CDP-glucose  (cytosol)

85. CDP glucose 4 6 dehydratase, EC 4.2.1.45
   CDP-glucose → H2O + CDP-4-dehydro-6-deoxy-D-glucose  (cytosol)

86. CDP 4 dehydro 6 deoxyglucose reductase
   H+ + NADH + CDP-4-dehydro-6-deoxy-D-glucose → H2O + NAD+ + CDP-4-dehydro-3-6-dideoxy-D-glucose  (cytosol)

87. CDP abequose synthase
   H+ + NADH + CDP-4-dehydro-3-6-dideoxy-D-glucose → NAD+ + CDP-abequose  (cytosol)

88. Abequosyl transferase
   CDP-abequose + Undecaprenyl diphosphate galactose-rhamnose-mannose → CDP + H+ + Undecaprenyl diphosphate galactose-rhamnose-mannose-abequose  (cytosol)

89. O-antigen Acetyl-Transferase
   Acetyl-CoA + Undecaprenyl diphosphate galactose-rhamnose-mannose-abequose → CoA + Undecaprenyl diphosphate galactose-rhamnose-mannose-abequose-acetyl  (cytosol)

90. Glucose-1-phosphate thymidylyltransferase, EC 2.7.7.24
   DTTP + D-Glucose 1-phosphate + H+ → DTDPglucose + Diphosphate  (cytosol)
   Genes: WP_035147886.1 or WP_035148728.1

91. DTDPglucose 4,6-dehydratase, EC 4.2.1.46
   DTDPglucose → DTDP-4-dehydro-6-deoxy-D-glucose + H2O  (cytosol)
   Genes: WP_035147245.1 or WP_035147889.1

92. DTDP-4-dehydrorhamnose 3,5-epimerase, EC 5.1.3.13
   DTDP-4-dehydro-6-deoxy-D-glucose → DTDP-4-dehydro-6-deoxy-L-mannose  (cytosol)
   Genes: WP_035148730.1

93. DTDP-4-dehydrorhamnose reductase, EC 1.1.1.133
   DTDP-4-dehydro-6-deoxy-L-mannose + H+ + NADPH → DTDP-L-rhamnose + NADP+  (cytosol)
   Genes: WP_035148729.1

94. Rhamnosyl transferase
   DTDP-L-rhamnose + Undecaprenyl diphosphate galactose → DTDP + H+ + Undecaprenyl diphosphate galactose-rhamnose  (cytosol)

95. Mannosyl transferase
   GDP-D-mannose + Undecaprenyl diphosphate galactose-rhamnose → GDP + H+ + Undecaprenyl diphosphate galactose-rhamnose-mannose  (cytosol)

96. UTP-glucose-1-phosphate uridylyltransferase (irreversible), EC 2.7.7.9
   D-Glucose 1-phosphate + H+ + UTP → Diphosphate + UDPglucose  (cytosol)
   Genes: WP_035147294.1

97. UDPglucose 6-dehydrogenase, EC 1.1.1.22
   H2O + 2 NAD+ + UDPglucose → 3 H+ + 2 NADH + UDP-D-glucuronate  (cytosol)
   Genes: WP_035147306.1

98. Glutamine-fructose-6-phosphate transaminase, EC 2.6.1.16
   D-Fructose 6-phosphate + L-Glutamine → D-Glucosamine 6-phosphate + L-Glutamate  (cytosol)
   Genes: WP_035147572.1

99. Phosphoglucosamine mutase, EC 5.4.2.10
   D-Glucosamine 1-phosphate ⇌ D-Glucosamine 6-phosphate  (cytosol)
   Genes: WP_035147570.1

100. Glutamate racemase, EC 5.1.1.3
   D-Glutamate ⇌ L-Glutamate  (cytosol)
   Genes: WP_035152248.1 or WP_035152426.1

101. Murein D,D-carboxypeptidase (murein5p3p) (periplasm), EC 3.4.16.4
   H2O + Two linked disacharide pentapeptide and tripeptide murein units (uncrosslinked, middle of chain) → D-Alanine + Two linked disacharide tetrapeptide and tripeptide murein units (uncrosslinked, middle of chain)  (extracellular space)
   Genes: WP_035148694.1

102. Myo-inositol 1-phosphatase, EC 3.1.3.25
   H2O + 1D-myo-Inositol 1-phosphate → Myo-Inositol + Phosphate  (cytosol)
   Genes: WP_035148776.1

103. Undecaprenyl-diphosphatase
   H2O + Undecaprenyl diphosphate → H+ + Phosphate + Undecaprenyl phosphate  (cytosol)
   Genes: WP_035149417.1 or WP_035149765.1

104. Undecaprenol-phosphate galactosephosphotransferase
   2 H+ + Undecaprenyl phosphate + UDPgalactose → UMP + Undecaprenyl diphosphate galactose  (cytosol)

105. GDP-mannose phyrophosphatase, EC 3.6.1.21
   GDP-D-mannose + H2O → GMP + 2 H+ + D-Mannose 1-phosphate  (cytosol)

106. Mannose-1-phosphate guanylyltransferase (GDP), EC 2.7.7.22
   GDP + H+ + D-Mannose 1-phosphate → GDP-D-mannose + Phosphate  (cytosol)
   Genes: WP_035147257.1 or WP_035147638.1

Genes: WP_035145465.1, WP_035145414.1, WP_035145461.1, WP_035148282.1, WP_035145463.1, WP_035145109.1, WP_035145602.1, WP_085058970.1, WP_085058986.1, WP_035146227.1, WP_035146228.1, WP_035149822.1, WP_035147886.1, WP_035148728.1, WP_035147294.1, WP_035147572.1, WP_035152248.1, WP_035152426.1, WP_035147257.1, WP_035147638.1, WP_035144446.1, WP_051593082.1, WP_035148694.1, WP_035148776.1, WP_035144916.1, WP_035147570.1, WP_035148730.1, WP_035148729.1, WP_035147245.1, WP_035147889.1, WP_035144913.1, WP_035149775.1, WP_035144923.1, WP_035145042.1, WP_035149877.1, WP_035144788.1, WP_035145112.1, WP_035146157.1, WP_035149829.1, WP_035145346.1, WP_035149417.1, WP_035149765.1, WP_035147306.1, WP_035144915.1

Subsystem: Cell Envelope Biosynthesis